Abscisic acid biosynthesis

Organism: Populus trichocarpa
Source: Plant Reactome R-PTI-1119374; GO: abscisic acid biosynthetic process (GO:0009688)

Inferred computationally, by protein orthology, from the curated rice pathway; names of forms and residue numbers follow that pathway's proteins.

Parent pathway: ABA biosynthesis and mediated signaling; Abscisic acid homeostasis

Steps in order:

(1) 9-cis-epoxycarotenoid dioxygenase
9'-cis-neoxanthin [plastid] + O2 [plastid] => C25-allenic-apo-aldehyde [plastid] + xanthoxin [cytosol]
Catalyst: Homologues of 9-cis-epoxycarotenoid dioxygenase (LOC_Os03g44380) [plastid], 9-cis-epoxycarotenoid dioxygenase activity (EC 1.13.11.51)
Where:
  C25-allenic-apo-aldehyde = (3S,5R,6R)-3,5-dihydroxy-6,7-didehydro-5,6-dihydro-12'-apo-beta-caroten-12'-al
  xanthoxin = 2-cis,4-trans-xanthoxin
  Homologues of 9-cis-epoxycarotenoid dioxygenase (LOC_Os03g44380) = any of LOC18095516, LOC7472358, LOC7497045
Next: step 2

(2) Xanthoxin dehydrogenase
NAD+ + xanthoxin => H+ + NADH + abscisic aldehyde
Compartment: cytosol
Catalyst: LOC7487015, oxidoreductase activity (EC 1)
Next: step 3

(3) Abscisic-aldehyde oxidase
H2O + O2 + abscisic aldehyde => ABA + H2O2
Compartment: cytosol
Catalyst: Homologues of abscisic aldehyde oxidase (LOC_Os03g57680), aldehyde oxidase activity (EC 1.2.3.1)
Where:
  ABA = (+)-abscisate
  Homologues of abscisic aldehyde oxidase (LOC_Os03g57680) = any of LOC18098019, LOC18102202

Genes (6): LOC18095516, LOC18098019, LOC18102202, LOC7472358, LOC7487015, LOC7497045